A KEGG organism pathway
Organism: Takifugu flavidus (sansaifugu) (Eukaryotes > Animals > Fishes > other Teleostei)
Genes are placed on KEGG's reference pathway by orthology. The organism may not use every step.

[Reaction sequence 1]
1) alpha-D-Glucose => alpha-D-Glucose 6-phosphate. ATP + alpha-D-Glucose <=> ADP + alpha-D-Glucose 6-phosphate (R01786, EC 2.7.1.1, 2.7.1.2). Catalysed by hexokinase: 130527405, 130515452, 130515462, 130537405, hk2 (130525921); glucokinase: gck (130525356). Alternatively: alpha-D-Glucose + ADP <=> alpha-D-Glucose 6-phosphate + AMP (R09085, EC 2.7.1.147). Catalysed by ADP-dependent glucokinase: adpgk2 (130521902), adpgk (130536042).
2) alpha-D-Glucose 6-phosphate <=> D-Fructose 6-phosphate (R13199, EC 5.3.1.9). Catalysed by glucose-6-phosphate isomerase: gpib (130521680), gpia (130535654).
3) D-Fructose 6-phosphate => D-Fructose 1,6-bisphosphate. ATP + D-Fructose 6-phosphate <=> ADP + D-Fructose 1,6-bisphosphate (R00756, EC 2.7.1.11). Catalysed by 6-phosphofructokinase 1: pfkpa (130513426), pfkla (130523041), pfkma (130529717), pfkmb (130524494), 130539436.
4) D-Fructose 1,6-bisphosphate <=> Glycerone phosphate + D-Glyceraldehyde 3-phosphate (R01068, EC 4.1.2.13). Catalysed by fructose-bisphosphate aldolase, class I: aldoca (130534875), aldocb (130537687), aldoab (130531494), aldob (130531932).
5) Glycerone phosphate <=> D-Glyceraldehyde 3-phosphate. D-Glyceraldehyde 3-phosphate <=> Glycerone phosphate (R01015, EC 5.3.1.1). Catalysed by triosephosphate isomerase (TIM): tpi1b (130533028).
6) D-Glyceraldehyde 3-phosphate <=> 3-Phospho-D-glyceroyl phosphate. D-Glyceraldehyde 3-phosphate + Orthophosphate + NAD+ <=> 3-Phospho-D-glyceroyl phosphate + NADH + H+ (R01061, EC 1.2.1.12). Catalysed by glyceraldehyde 3-phosphate dehydrogenase (phosphorylating): gapdh (130533011); glyceraldehyde-3-phosphate dehydrogenase (phosphorylating), spermatogenic: gapdhs (130532859).
7) 3-Phospho-D-glyceroyl phosphate <=> 3-Phospho-D-glycerate. ATP + 3-Phospho-D-glycerate <=> ADP + 3-Phospho-D-glyceroyl phosphate (R01512, EC 2.7.2.3). Catalysed by phosphoglycerate kinase: pgk1 (130537013).
8) 3-Phospho-D-glycerate <=> 2-Phospho-D-glycerate. 2-Phospho-D-glycerate <=> 3-Phospho-D-glycerate (R01518, EC 5.4.2.11). Catalysed by 2,3-bisphosphoglycerate-dependent phosphoglycerate mutase: 130533524, pgam2 (130520634), pgam1b (130527814); bisphosphoglycerate/phosphoglycerate mutase: bpgm (130535769).
9) 2-Phospho-D-glycerate <=> Phosphoenolpyruvate. 2-Phospho-D-glycerate <=> Phosphoenolpyruvate + H2O (R00658, EC 4.2.1.11). Catalysed by enolase 1/2/3: 130528051, eno3 (130523059), eno1a (130529823), eno1b (130524156), 130532980.
10) Phosphoenolpyruvate => Pyruvate. ATP + Pyruvate <=> ADP + Phosphoenolpyruvate (R00200, EC 2.7.1.40). Catalysed by pyruvate kinase: pkma (130515121), pkmb (130535859), pklr (130532955).

[Reaction sequence 2]
1) Oxaloacetate => Phosphoenolpyruvate. GTP + Oxaloacetate <=> GDP + Phosphoenolpyruvate + CO2 (R00431, EC 4.1.1.32). Catalysed by phosphoenolpyruvate carboxykinase (GTP): pck2 (130513436), pck1 (130524696). Alternatively: ITP + Oxaloacetate <=> IDP + Phosphoenolpyruvate + CO2 (R00726, EC 4.1.1.32). Catalysed by phosphoenolpyruvate carboxykinase (GTP): pck2, pck1.
2) Phosphoenolpyruvate <=> 2-Phospho-D-glycerate. Reaction R00658 (130528051, eno3, eno1a, eno1b, 130532980), as in step 9 of reaction sequence 1.
3) 2-Phospho-D-glycerate <=> 3-Phospho-D-glycerate. Reaction R01518 (130533524, pgam2, pgam1b, bpgm), as in step 8 of reaction sequence 1.
4) 3-Phospho-D-glycerate <=> 3-Phospho-D-glyceroyl phosphate. Reaction R01512 (pgk1), as in step 7 of reaction sequence 1.
5) 3-Phospho-D-glyceroyl phosphate <=> D-Glyceraldehyde 3-phosphate. Reaction R01061 (gapdh, gapdhs), as in step 6 of reaction sequence 1.
6) D-Glyceraldehyde 3-phosphate <=> Glycerone phosphate. Reaction R01015 (tpi1b), as in step 5 of reaction sequence 1.
7) Glycerone phosphate + D-Glyceraldehyde 3-phosphate <=> D-Fructose 1,6-bisphosphate. Reaction R01068 (aldoca, aldocb, aldoab, aldob), as in step 4 of reaction sequence 1.
8) D-Fructose 1,6-bisphosphate => D-Fructose 6-phosphate. D-Fructose 1,6-bisphosphate + H2O <=> D-Fructose 6-phosphate + Orthophosphate (R00762, EC 3.1.3.11). Catalysed by fructose-1,6-bisphosphatase I: 130517010, fbp1a (130525431), fbp2 (130525432).

[Reaction sequence 3]
1) Pyruvate + Thiamin diphosphate => 2-(alpha-Hydroxyethyl)thiamine diphosphate. Pyruvate + Thiamin diphosphate <=> 2-(alpha-Hydroxyethyl)thiamine diphosphate + CO2 (R00014, EC 1.2.4.1). Catalysed by pyruvate dehydrogenase E1 component subunit alpha: 130513840, pdha1a (130537076); pyruvate dehydrogenase E1 component subunit beta: pdhb (130523581).
2) 2-(alpha-Hydroxyethyl)thiamine diphosphate + Enzyme N6-(lipoyl)lysine <=> [Dihydrolipoyllysine-residue acetyltransferase] S-acetyldihydrolipoyllysine + Thiamin diphosphate (R03270, EC 1.2.4.1). Catalysed by pyruvate dehydrogenase E1 component subunit alpha: 130513840, pdha1a; pyruvate dehydrogenase E1 component subunit beta: pdhb.
3) [Dihydrolipoyllysine-residue acetyltransferase] S-acetyldihydrolipoyllysine <=> Acetyl-CoA + Enzyme N6-(dihydrolipoyl)lysine. Acetyl-CoA + Enzyme N6-(dihydrolipoyl)lysine <=> CoA + [Dihydrolipoyllysine-residue acetyltransferase] S-acetyldihydrolipoyllysine (R02569, EC 2.3.1.12). Catalysed by pyruvate dehydrogenase E2 component (dihydrolipoyllysine-residue acetyltransferase): dlat (130537359).
- Alternative to steps 1-3: Pyruvate => Acetyl-CoA. Pyruvate + CoA + NAD+ <=> Acetyl-CoA + CO2 + NADH + H+ (R00209, EC 1.2.1.104). Catalysed by pyruvate dehydrogenase E1 component subunit alpha: 130513840, pdha1a; pyruvate dehydrogenase E1 component subunit beta: pdhb; dihydrolipoyl dehydrogenase: dldh (130535778); pyruvate dehydrogenase E2 component (dihydrolipoyllysine-residue acetyltransferase): dlat.
4) Enzyme N6-(dihydrolipoyl)lysine <=> Enzyme N6-(lipoyl)lysine. Enzyme N6-(dihydrolipoyl)lysine + NAD+ <=> Enzyme N6-(lipoyl)lysine + NADH + H+ (R07618, EC 1.8.1.4). Catalysed by dihydrolipoyl dehydrogenase: dldh.

[Further reactions]
- alpha-D-Glucose <=> beta-D-Glucose (R01602, EC 5.1.3.3). Catalysed by aldose 1-epimerase: galm (130519813).
- beta-D-Glucose => beta-D-Glucose 6-phosphate. ATP + beta-D-Glucose <=> ADP + beta-D-Glucose 6-phosphate (R01600, EC 2.7.1.1, 2.7.1.2). Catalysed by hexokinase: 130527405, 130515452, 130515462, 130537405, hk2; glucokinase: gck.
- beta-D-Glucose <=> beta-D-Glucose 6-phosphate. beta-D-Glucose + ADP <=> beta-D-Glucose 6-phosphate + AMP (R09086, EC 2.7.1.147). Catalysed by ADP-dependent glucokinase: adpgk2, adpgk.
- alpha-D-Glucose 6-phosphate => alpha-D-Glucose. alpha-D-Glucose 6-phosphate + H2O <=> alpha-D-Glucose + Orthophosphate (R01788, EC 3.1.3.9). Catalysed by glucose-6-phosphatase: g6pc3 (130539691), g6pc1a.2 (130534781), g6pc1a.1 (130534791).
- alpha-D-Glucose 6-phosphate <=> beta-D-Glucose 6-phosphate (R02739, EC 5.3.1.9). Catalysed by glucose-6-phosphate isomerase: gpib, gpia.
- alpha-D-Glucose 6-phosphate <=> beta-D-Fructose 6-phosphate (R02740, EC 5.3.1.9). Catalysed by glucose-6-phosphate isomerase: gpib, gpia.
- 3-Phospho-D-glyceroyl phosphate <=> 2,3-Bisphospho-D-glycerate (R01662, EC 5.4.2.4). Catalysed by bisphosphoglycerate/phosphoglycerate mutase: bpgm.
- 2,3-Bisphospho-D-glycerate <=> 3-Phospho-D-glycerate. 2,3-Bisphospho-D-glycerate + Protein histidine <=> 3-Phospho-D-glycerate + Protein N(tau)-phospho-L-histidine (R01516, EC 5.4.2.11). Catalysed by bisphosphoglycerate/phosphoglycerate mutase: bpgm.
- 2,3-Bisphospho-D-glycerate => 2-Phospho-D-glycerate. 2,3-Bisphospho-D-glycerate + H2O <=> 2-Phospho-D-glycerate + Orthophosphate (R09532, EC 3.1.3.80). Catalysed by multiple inositol-polyphosphate phosphatase / 2,3-bisphosphoglycerate 3-phosphatase: 130533521, 130534004, minpp1b (130540382).
- Acetate => Acetyl-CoA. ATP + Acetate + CoA <=> AMP + Diphosphate + Acetyl-CoA (R00235, EC 6.2.1.1). Catalysed by acetyl-CoA synthetase: acss1 (130533580), acss2 (130529408), 130516438, acss2l (130538385).
- Acetaldehyde <=> Acetate. Acetaldehyde + NAD+ + H2O <=> Acetate + NADH + H+ (R00710, EC 1.2.1.3). Catalysed by aldehyde dehydrogenase (NAD+): 130533094, 130535159, 130535160, aldh16a1 (130515064), aldh3a2b (130537864); aldehyde dehydrogenase family 9 member A1: 130528117, aldh9a1b (130538401); aldehyde dehydrogenase family 7 member A1: aldh7a1 (130528198).
- Acetaldehyde <=> Acetate. Acetaldehyde + NADP+ + H2O <=> Acetate + NADPH + H+ (R00711, EC 1.2.1.5). Catalysed by aldehyde dehydrogenase (NAD(P)+): aldh3b1 (130514532), aldh3b4 (130525605).
- (S)-Lactate <=> Pyruvate. (S)-Lactate + NAD+ <=> Pyruvate + NADH + H+ (R00703, EC 1.1.1.27). Catalysed by L-lactate dehydrogenase: ldhba (130519261), ldhbb (130536332), ldha (130536736).
- Ethanol <=> Acetaldehyde. Ethanol + NADP+ <=> Acetaldehyde + NADPH + H+ (R00746, EC 1.1.1.2). Catalysed by alcohol dehydrogenase (NADP+): akr1a1b (130528434), akr1a1a (130526479).
- Ethanol <=> Acetaldehyde. Ethanol + NAD+ <=> Acetaldehyde + NADH + H+ (R00754, EC 1.1.1.1). Catalysed by S-(hydroxymethyl)glutathione dehydrogenase / alcohol dehydrogenase: 130540097, 130540270, 130540271, 130531205, 130531206.
- D-Glucose 1-phosphate <=> alpha-D-Glucose 6-phosphate (R00959, EC 5.4.2.2). Catalysed by phosphoglucomutase: pgm1 (130528496), 130538909; phosphoglucomutase / phosphopentomutase: pgm2 (130526979).

[Compounds on the reference map, across all species]
Pyruvate; Acetyl-CoA; D-Glucose; Acetate; Oxaloacetate; Thiamin diphosphate; Phosphoenolpyruvate; Acetaldehyde; D-Fructose 6-phosphate; D-Glucose 1-phosphate; Glycerone phosphate; D-Glyceraldehyde 3-phosphate; (S)-Lactate; 3-Phospho-D-glycerate; beta-D-Glucose; 3-Phospho-D-glyceroyl phosphate; alpha-D-Glucose; D-Fructose 1,6-bisphosphate; Ethanol; 2-Phospho-D-glycerate; alpha-D-Glucose 6-phosphate; 2,3-Bisphospho-D-glycerate; beta-D-Glucose 6-phosphate; Salicin; 2-(alpha-Hydroxyethyl)thiamine diphosphate; Arbutin; Arbutin 6-phosphate; Salicin 6-phosphate; Enzyme N6-(lipoyl)lysine; Enzyme N6-(dihydrolipoyl)lysine; [Dihydrolipoyllysine-residue acetyltransferase] S-acetyldihydrolipoyllysine

This pathway is Glycolysis / Gluconeogenesis - Takifugu flavidus (sansaifugu).
KEGG pathway tfs00010
Class: Metabolism > Carbohydrate metabolism

Glycolysis is the process of converting glucose into pyruvate and generating small amounts of ATP (energy) and NADH (reducing power). It is a central pathway that produces important precursor metabolites: six-carbon compounds of glucose-6P and fructose-6P and three-carbon compounds of glycerone-P, glyceraldehyde-3P, glycerate-3P, phosphoenolpyruvate, and pyruvate. Acetyl-CoA, another important precursor metabolite, is produced by oxidative decarboxylation of pyruvate. When the enzyme genes of this pathway are examined in completely sequenced genomes, the reaction steps of three-carbon compounds from glycerone-P to pyruvate form a conserved core module, which is found in almost all organisms and which sometimes contains operon structures in bacterial genomes. Gluconeogenesis is a synthesis pathway of glucose from noncarbohydrate precursors. It is essentially a reversal of glycolysis with minor variations of alternative paths.

[Modules complete in this genome]
- Glycolysis, core module involving three-carbon compounds (M00002)
- Gluconeogenesis, oxaloacetate => fructose-6P (M00003)
- Glycolysis (Embden-Meyerhof pathway), glucose => pyruvate (M00001)
- Pyruvate oxidation, pyruvate => acetyl-CoA (M00307)

[Related pathways]
- Citrate cycle (TCA cycle); Pentose phosphate pathway; Starch and sucrose metabolism; Pyruvate metabolism; Propanoate metabolism
